Glycine biosynthesis in Duganella radicis

Class: Amino-acid biosynthesis. Proteins placed by automatic annotation (unreviewed entries).

Sub-pathway: glycine from L-serine
Step 1 of 1: glycine hydroxymethyltransferase (EC 2.1.2.1). Genes: glyA (GM676_17380, A0A6L6PK50)
  (6R)-5,10-methylene-5,6,7,8-tetrahydrofolate + glycine + H2O = (6S)-5,6,7,8-tetrahydrofolate + L-serine [RHEA:15481]
